# Tlr10
Organism: Rattus norvegicus (translated from human by orthology)
Identifier: A0A8I6AFM9

Regulation collected from pathway and interaction resources:
- Foxp3 induces transcription of Tlr10 [ExTRI, HTRIdb, NTNU.Curated, TRRUST, DoRothEA confidence D; PMID 17641056, 20554955]
- A6KC47 induces transcription of Tlr10 [TRRUST, DoRothEA confidence D; PMID 24373795]
- Jun (Transcription factor Jun) induces transcription of Tlr10 [NTNU.Curated; PMID 21152300]
- Rxra induces transcription of Tlr10 [TRRUST, DoRothEA confidence D; PMID 24373795]
- Binding partners, no direction known: A0A0G2JUZ5 [HPRD, InnateDB; PMID 16482509]; A6HI41 [HPRD, InnateDB; PMID 16482509]; Cat [HPRD, InnateDB; PMID 16482509]; Flna [HPRD, InnateDB; PMID 16482509]; Fut7 [HPRD, InnateDB; PMID 16482509]; Ptpn6 [HPRD, InnateDB; PMID 16482509]; Tlr1 [HINT, HPMR, HPRD, InnateDB; PMID 15728506, 23155421]; Tlr10 [HINT, InnateDB; PMID 15728506, 18332149, 23155421]; Tlr2 [HINT, HPMR, HPRD, InnateDB; PMID 15728506, 23155421, 20348427]